MapMan bin: Protein homeostasis > ubiquitin-proteasome system > ubiquitin-fold protein conjugation > ubiquitin conjugation (ubiquitylation) > ubiquitin-ligase E3 activities > HECT-type E3 ligase activities
Species: Aquilegia oxysepala
Database: MapMan bin assignment (PLAZA 5.0)
Identifier: 19.2.2.1.4.1
Parent bin: Protein homeostasis > ubiquitin-proteasome system > ubiquitin-fold protein conjugation > ubiquitin conjugation (ubiquitylation) > ubiquitin-ligase E3 activities
Child terms with annotated genes: Protein homeostasis > ubiquitin-proteasome system > ubiquitin-fold protein conjugation > ubiquitin conjugation (ubiquitylation) > ubiquitin-ligase E3 activities > HECT-type E3 ligase activities > monomeric E3 ubiquitin ligase (HECT) (10)

Protein homeostasis > ubiquitin-proteasome system > ubiquitin-fold protein conjugation > ubiquitin conjugation (ubiquitylation) > ubiquitin-ligase E3 activities > HECT-type E3 ligase activities > monomeric E3 ubiquitin ligase (HECT) (10):
Aqoxy1G04052 Aqoxy212s002 Aqoxy2G01524 Aqoxy2G02629 Aqoxy4G03186 Aqoxy5G00189 Aqoxy5G01343 Aqoxy5G03355 Aqoxy6G02183 Aqoxy7G03068
